A KEGG organism pathway
Organism: Prevotella multiformis (Prokaryotes > Bacteria > Bacteroidota > Prevotella)
Derived from the reference map by orthology, which does not show that the pathway is active here.
Only part of this genome's gene assignments is listed here.

[Reaction sequence 1 (genes listed for only part of it)]
1) GTP => Formamidopyrimidine nucleoside triphosphate. GTP + H2O <=> Formamidopyrimidine nucleoside triphosphate (R00428, EC 3.5.4.16). Catalysed by GTP cyclohydrolase IA: folE (J4864_03105).
2) Formamidopyrimidine nucleoside triphosphate => 2,5-Diaminopyrimidine nucleoside triphosphate. Formamidopyrimidine nucleoside triphosphate + H2O <=> 2,5-Diaminopyrimidine nucleoside triphosphate + Formate (R05046, EC 3.5.4.16). Catalysed by GTP cyclohydrolase IA: folE.
3) 2,5-Diaminopyrimidine nucleoside triphosphate <=> 2,5-Diamino-6-(5'-triphosphoryl-3',4'-trihydroxy-2'-oxopentyl)-amino-4-oxopyrimidine (R05048, EC 3.5.4.16). Catalysed by GTP cyclohydrolase IA: folE.
4) 2,5-Diamino-6-(5'-triphosphoryl-3',4'-trihydroxy-2'-oxopentyl)-amino-4-oxopyrimidine => 7,8-Dihydroneopterin 3'-triphosphate. 7,8-Dihydroneopterin 3'-triphosphate + H2O <=> 2,5-Diamino-6-(5'-triphosphoryl-3',4'-trihydroxy-2'-oxopentyl)-amino-4-oxopyrimidine (R04639, EC 3.5.4.16). Catalysed by GTP cyclohydrolase IA: folE.
5) 7,8-Dihydroneopterin 3'-triphosphate => Dihydroneopterin phosphate. Reaction R04638.
6) Dihydroneopterin phosphate => 7,8-Dihydroneopterin. Reaction R04621.
7) 7,8-Dihydroneopterin => 6-(Hydroxymethyl)-7,8-dihydropterin. 7,8-Dihydroneopterin <=> Glycolaldehyde + 6-(Hydroxymethyl)-7,8-dihydropterin (R03504, EC 4.1.2.25). Catalysed by 7,8-dihydroneopterin aldolase/epimerase/oxygenase: folB (J4864_11680).
8) 6-(Hydroxymethyl)-7,8-dihydropterin => 6-Hydroxymethyl-7,8-dihydropterin diphosphate. ATP + 6-(Hydroxymethyl)-7,8-dihydropterin <=> AMP + 6-Hydroxymethyl-7,8-dihydropterin diphosphate (R03503, EC 2.7.6.3). Catalysed by 2-amino-4-hydroxy-6-hydroxymethyldihydropteridine diphosphokinase: J4864_02620, folK (J4864_03030).
9) From the product of step 7: 6-(Hydroxymethyl)-7,8-dihydropterin => Dihydropteroate. 6-(Hydroxymethyl)-7,8-dihydropterin + 4-Aminobenzoate <=> Dihydropteroate + H2O (R03066, EC 2.5.1.15). Catalysed by dihydropteroate synthase: folP (J4864_05880).
10) From the product of step 8: 6-Hydroxymethyl-7,8-dihydropterin diphosphate => Dihydropteroate. 6-Hydroxymethyl-7,8-dihydropterin diphosphate + 4-Aminobenzoate <=> Diphosphate + Dihydropteroate (R03067, EC 2.5.1.15). Catalysed by dihydropteroate synthase: folP.
11) Dihydropteroate => Dihydrofolate. ATP + Dihydropteroate + L-Glutamate <=> ADP + Orthophosphate + Dihydrofolate (R02237, EC 6.3.2.12, 6.3.2.17). Catalysed by dihydrofolate synthase / folylpolyglutamate synthase: J4864_10145.
12) Dihydrofolate <=> Tetrahydrofolate. Tetrahydrofolate + NAD+ <=> Dihydrofolate + NADH + H+ (R00936, EC 1.5.1.3). Catalysed by dihydrofolate reductase: J4864_06770. Alternatively: Tetrahydrofolate + NADP+ <=> Dihydrofolate + NADPH + H+ (R00939, EC 1.5.1.3). Catalysed by dihydrofolate reductase: J4864_06770.

[Reaction sequence 2 (genes listed for only part of it)]
1) GTP => Formamidopyrimidine nucleoside triphosphate. Reaction R00428 (folE), as in step 1 of reaction sequence 1.
2) Formamidopyrimidine nucleoside triphosphate => 2,5-Diaminopyrimidine nucleoside triphosphate. Reaction R05046 (folE), as in step 2 of reaction sequence 1.
3) 2,5-Diaminopyrimidine nucleoside triphosphate => 2,5-Diamino-6-(5'-triphosphoryl-3',4'-trihydroxy-2'-oxopentyl)-amino-4-oxopyrimidine. Reaction R05048 (folE), as in step 3 of reaction sequence 1.
4) 2,5-Diamino-6-(5'-triphosphoryl-3',4'-trihydroxy-2'-oxopentyl)-amino-4-oxopyrimidine => 7,8-Dihydroneopterin 3'-triphosphate. Reaction R04639 (folE), as in step 4 of reaction sequence 1.
5) 7,8-Dihydroneopterin 3'-triphosphate => 6-Carboxy-5,6,7,8-tetrahydropterin. Reaction R09959.
6) 6-Carboxy-5,6,7,8-tetrahydropterin => 7-Carboxy-7-carbaguanine. Reaction R10002.
7) 7-Carboxy-7-carbaguanine => 7-Cyano-7-carbaguanine. 2 ATP + Ammonia + 7-Carboxy-7-carbaguanine <=> 2 AMP + 2 Diphosphate + 7-Cyano-7-carbaguanine (R09978, EC 6.3.4.20). Catalysed by 7-cyano-7-deazaguanine synthase: queC (J4864_08030).
8) 7-Cyano-7-carbaguanine => 7-Aminomethyl-7-carbaguanine. 7-Aminomethyl-7-carbaguanine + 2 NADP+ <=> 7-Cyano-7-carbaguanine + 2 NADPH + 2 H+ (R07605, EC 1.7.1.13). Catalysed by 7-cyano-7-deazaguanine reductase: queF (J4864_09625).

[Further reactions]
  GTP => 2,5-Diamino-6-(5-phospho-D-ribosylamino)pyrimidin-4(3H)-one. GTP + 4 H2O <=> Formate + 2,5-Diamino-6-(5-phospho-D-ribosylamino)pyrimidin-4(3H)-one + 2 Orthophosphate (R00425, EC 3.5.4.25). Catalysed by 3,4-dihydroxy 2-butanone 4-phosphate synthase / GTP cyclohydrolase II: J4864_00920.
  7,8-Dihydroneopterin => 7,8-Dihydroxanthopterin. 7,8-Dihydroneopterin + Oxygen <=> 7,8-Dihydroxanthopterin + Formate + Glycolaldehyde (R11037, EC 1.13.11.81). Catalysed by 7,8-dihydroneopterin aldolase/epimerase/oxygenase: folB.
  7,8-Dihydroneopterin <=> 7,8-Dihydromonapterin (R11073, EC 5.1.99.8). Catalysed by 7,8-dihydroneopterin aldolase/epimerase/oxygenase: folB.
  Dihydrofolate <=> Folate. Dihydrofolate + NAD+ <=> Folate + NADH + H+ (R02235, EC 1.5.1.3). Catalysed by dihydrofolate reductase: J4864_06770.
  Folate => Tetrahydrofolate. Tetrahydrofolate + 2 NAD+ <=> Folate + 2 NADH + 2 H+ (R00937, EC 1.5.1.3). Catalysed by dihydrofolate reductase: J4864_06770.
  Tetrahydrofolate <=> THF-L-glutamate. ATP + Tetrahydrofolate + L-Glutamate <=> ADP + Orthophosphate + THF-L-glutamate (R00942, EC 6.3.2.17). Catalysed by dihydrofolate synthase / folylpolyglutamate synthase: J4864_10145.
  Folate => Tetrahydrofolate. Tetrahydrofolate + 2 NADP+ <=> Folate + 2 NADPH + 2 H+ (R00940, EC 1.5.1.3). Catalysed by dihydrofolate reductase: J4864_06770.
  Dihydrofolate <=> Folate. Dihydrofolate + NADP+ <=> Folate + NADPH + H+ (R02236, EC 1.5.1.3). Catalysed by dihydrofolate reductase: J4864_06770.
  7,8-Dihydrobiopterin => Tetrahydrobiopterin. Tetrahydrobiopterin + NADP+ <=> 7,8-Dihydrobiopterin + NADPH + H+ (R11765, EC 1.5.1.3). Catalysed by dihydrofolate reductase: J4864_06770.
  Chorismate => 4-Amino-4-deoxychorismate. Chorismate + L-Glutamine <=> 4-Amino-4-deoxychorismate + L-Glutamate (R01716, EC 2.6.1.85). Catalysed by para-aminobenzoate synthetase component I: J4864_05270.
  4-Amino-4-deoxychorismate => 4-Aminobenzoate. 4-Amino-4-deoxychorismate <=> 4-Aminobenzoate + Pyruvate (R05553, EC 4.1.3.38). Catalysed by 4-amino-4-deoxychorismate lyase: J4864_05265.
  THF-polyglutamate <=> THF-polyglutamate. ATP + THF-polyglutamate(n) + L-Glutamate <=> ADP + Orthophosphate + THF-polyglutamate(n+1) (R04241, EC 6.3.2.17). Catalysed by dihydrofolate synthase / folylpolyglutamate synthase: J4864_10145.

This pathway is Folate biosynthesis - Prevotella multiformis.
KEGG pathway pmuf00790
Class: Metabolism > Metabolism of cofactors and vitamins
